CTP biosynthesis via de novo pathway in Ideonella dechloratans

Class: Pyrimidine metabolism. Proteins placed by automatic annotation (unreviewed entries).

Sub-pathway: UDP from UMP (UMPK route)
Step 1 of 1: UMP kinase (EC 2.7.4.22). Genes: pyrH (F7Q92_13990, A0A643F9N1)
  UMP + ATP = UDP + ADP [RHEA:24400]

Sub-pathway: CTP from UDP
Step 2 of 2: CTP synthase (glutamine hydrolyzing) (EC 6.3.4.2). Genes: pyrG (F7Q92_06720, A0A643FFF7)
  UTP + L-glutamine + ATP + H2O = CTP + L-glutamate + ADP + phosphate + 2 H(+) [RHEA:26426]
  L-glutamine + H2O = L-glutamate + NH4(+) [RHEA:15889]
  UTP + NH4(+) + ATP = CTP + ADP + phosphate + 2 H(+) [RHEA:16597]
